Organism: Dorea formicigenerans ATCC 27755, genome GCF_025150245.1 (Clostridia); 20 of 21 orthologous groups of one pathway present.

- RpsA, Ribosomal protein S1 (COG0539): NQ560_RS06450 (WP_005331537.1, 224 aa), NQ560_RS07255 (WP_005332898.1, 359 aa)
- RpsB, Ribosomal protein S2 (COG0052): NQ560_RS05340 (WP_022278765.1, 249 aa)
- RpsC, Ribosomal protein S3 (COG0092): NQ560_RS01810 (WP_005332389.1, 217 aa)
- RpsD, Ribosomal protein S4 or related protein (COG0522): NQ560_RS01920 (WP_005332326.1, 197 aa)
- RpsE, Ribosomal protein S5 (COG0098): NQ560_RS01865 (WP_005332371.1, 169 aa)
- RpsF, Ribosomal protein S6 (COG0360): NQ560_RS13995 (WP_005340598.1, 95 aa)
- RpsG, Ribosomal protein S7 (COG0049): NQ560_RS00730 (WP_207635665.1, 156 aa)
- RpsH, Ribosomal protein S8 (COG0096): NQ560_RS01850 (WP_005339031.1, 133 aa)
- RpsI, Ribosomal protein S9 (COG0103): NQ560_RS02850 (WP_005335953.1, 130 aa)
- RpsJ, Ribosomal protein S10 (COG0051): NQ560_RS01775 (WP_005332402.1, 105 aa)
- RpsK, Ribosomal protein S11 (COG0100): NQ560_RS01915 (WP_005332330.1, 131 aa)
- RpsL, Ribosomal protein S12 (COG0048): NQ560_RS00725 (WP_005331923.1, 139 aa)
- RpsM, Ribosomal protein S13 (COG0099): NQ560_RS01910 (WP_005339006.1, 122 aa)
- RpsN, Ribosomal protein S14 (COG0199): NQ560_RS01845 (WP_005332379.1, 61 aa)
- RpsO, Ribosomal protein S15P/S13E (COG0184): NQ560_RS08630 (WP_005331040.1, 88 aa)
- RpsP, Ribosomal protein S16 (COG0228): NQ560_RS06945 (WP_005333014.1, 81 aa)
- RpsQ, Ribosomal protein S17 (COG0186): NQ560_RS01825 (WP_005332385.1, 84 aa)
- RpsR, Ribosomal protein S18 (COG0238): NQ560_RS13985 (WP_005330794.1, 88 aa)
- RpsS, Ribosomal protein S19 (COG0185): NQ560_RS01800 (WP_005332391.1, 93 aa)
- RpsT, Ribosomal protein S20 (COG0268): NQ560_RS08715 (WP_040015295.1, 87 aa)
Not found in this genome: RpsU (COG0828)

Pathway or system: Ribosome 30S subunit.
